AGORA2 Acetobacterium wieringae DSM 1911: Purine catabolism
Organism: Acetobacterium wieringae DSM 1911
9 reactions and 13 genes.

- 5-amino-1-(5-phospho-D-ribosyl)imidazole-4-carboxylate + H+ -> 5-amino-1-(5-phospho-D-ribosyl)imidazole + CO2 in the cytosol. 5aizc decarboxylase (EC 4.1.1.21), encoded by ((ACWI_RS14125 or ACWI_RS11895) and ACWI_RS11905) or ACWI_RS11905 or (ACWI_RS11895 or ACWI_RS14125).
- H2O + IMP -> Inosine + phosphate in the cytosol. 5-Nucleotidase (IMP) (EC 3.1.3.5, 3.1.3.99), encoded by ACWI_RS06190.
- Inosine + phosphate <-> Hypoxanthine + alpha-D-Ribose 1-phosphate in the cytosol. Purine-Nucleoside Phosphorylase (Inosine) (EC 2.4.2.1, 2.4.2.15), encoded by ACWI_RS01510.
- Deoxyinosine + phosphate <-> 2-Deoxy-D-ribose 1-phosphate + Hypoxanthine in the cytosol. Purine-Nucleoside Phosphorylase (Deoxyinosine) (EC 2.4.2.1, 2.4.2.4), encoded by ACWI_RS01510.
- 2-deoxyadenosine + phosphate <-> 2-Deoxy-D-ribose 1-phosphate + Adenine in the cytosol. Purine-Nucleoside Phosphorylase (Deoxyadenosine) (EC 2.4.2.1), encoded by ACWI_RS01510.
- Deoxyguanosine + phosphate <-> 2-Deoxy-D-ribose 1-phosphate + Guanine in the cytosol. Purine-Nucleoside Phosphorylase (Deoxyguanosine) (EC 2.4.2.1, 2.4.2.4), encoded by ACWI_RS01510.
- Guanosine + phosphate <-> Guanine + alpha-D-Ribose 1-phosphate in the cytosol. Purine-Nucleoside Phosphorylase (Guanosine) (EC 2.4.2.1, 2.4.2.15), encoded by ACWI_RS01510.
- Diphosphate + Xanthosine 5-phosphate <-> 5-Phospho-alpha-D-ribose 1-diphosphate + Xanthine in the cytosol. Xanthine phosphoribosyltransferase, reversible (EC 2.4.2.22, 2.4.2.8), encoded by ACWI_RS12940.
- H2O + NAD+ + Xanthine -> H+ + NADH + Urate in the cytosol. Xanthine:NAD+ Oxidoreductase (EC 1.17.1.4), encoded by (ACWI_RS15360 or ACWI_RS07555 or ACWI_RS07575) and (ACWI_RS15360 or ACWI_RS07580 or ACWI_RS07565) and (ACWI_RS07560 or ACWI_RS07585).